A KEGG organism pathway
Organism: Methanosarcina acetivorans (Prokaryotes > Archaea > Methanobacteriota > Methanosarcina)
Genes are placed on KEGG's reference pathway by orthology. The organism may not use every step.

## Reactions
* UDP-glucose <=> UDP-glucuronate. UDP-glucose + H2O + 2 NAD+ <=> UDP-glucuronate + 2 NADH + 2 H+ (R00286, EC 1.1.1.22). Catalysed by UDPglucose 6-dehydrogenase: MA_4457.
* D-Glucose 1-phosphate => UDP-glucose. UTP + D-Glucose 1-phosphate <=> Diphosphate + UDP-glucose (R00289, EC 2.7.7.9). Catalysed by UTP--glucose-1-phosphate uridylyltransferase: MA_4459.
* 2,5-Dioxopentanoate => 2-Oxoglutarate. 2,5-Dioxopentanoate + NADP+ + H2O <=> 2-Oxoglutarate + NADPH + H+ (R00264, EC 1.2.1.3). Catalysed by aldehyde dehydrogenase (NAD+): aldH (MA_2860).
* 2,5-Dioxopentanoate => 2-Oxoglutarate. 2,5-Dioxopentanoate + NAD+ + H2O <=> 2-Oxoglutarate + NADH + H+ (R11768, EC 1.2.1.-). Catalysed by alpha-ketoglutaric semialdehyde dehydrogenase: aldH.
* D-Ribulose 1-phosphate <=> Glycerone phosphate + Glycolaldehyde (R12696, EC 4.1.2.17). Catalysed by L-fuculose-phosphate aldolase: MA_0263.

This pathway is Pentose and glucuronate interconversions - Methanosarcina acetivorans.
KEGG pathway mac00040
Class: Metabolism > Carbohydrate metabolism
